Aromatic Compound degradation in Ectothiorhodospira haloalkaliphila ATCC 51935
Subsystem of EMBL GEMs Ectothiorhodospira haloalkaliphila ATCC 51935, a genome-scale metabolic model of Ectothiorhodospira haloalkaliphila ATCC 51935. It holds 6 reactions and 1 gene.
The model file names no subsystems; reactions are grouped by the subsystem or pathway that their identifiers have in BiGG, VMH, KEGG or MetaCyc, so a group may be only a fragment of its pathway.

1. 4-hydroxybenzoate--coenzyme A ligase, EC 6.2.1.27
   4-Hydroxybenzoate + ATP + CoA => AMP + Diphosphate + 4 hydroxybenoyl CoA  (cytosol)

2. Succinyl:4-hydroxybenzoate CoA transferase
   4-Hydroxybenzoate + Succinyl-CoA <=> Succinate + 4 hydroxybenoyl CoA  (cytosol)
   Genes: WP_025280360.1

3. Succinyl:benzoate CoA transferase
   4 H+ + Succinyl-CoA + Benzoate <=> Succinate + Benzoyl-CoA  (cytosol)
   Genes: WP_025280360.1

4. Benzoylsuccinyl-CoA thiolase
   CoA + 4 H+ + O-Succinylbenzoyl-CoA <=> Succinyl-CoA + Benzoyl-CoA  (cytosol)

5. Benzyl alcohol dehydrogenase, EC 1.1.1.90
   NAD+ + Benzyl alcohol <=> H+ + NADH + Benzaldehyde  (cytosol)

6. Benzaldehyde dehydrogenase, EC 1.2.1.29
   H2O + NAD+ + Benzaldehyde => 2 H+ + NADH + Benzoate  (cytosol)